Biosynthesis of various plant secondary metabolites - Candidatus Desulfobacillus denitrificans
KEGG pathway ddz00999
Organism: Candidatus Desulfobacillus denitrificans (Prokaryotes > Bacteria > Betaproteobacteria > Desulfobacillus)
Projected from a reference pathway through KEGG orthologs, so not all of it need apply to this organism.
Class: Metabolism > Biosynthesis of other secondary metabolites

[Reactions]
  L-Methionine => S-Adenosyl-L-methionine. Orthophosphate + Diphosphate + S-Adenosyl-L-methionine <=> ATP + L-Methionine + H2O (R00177, EC 2.5.1.6). Catalysed by S-adenosylmethionine synthetase: DSYM_27380.
  3-Dehydroshikimate => 3,5-Dehydroshikimate. 3-Dehydroshikimate + NADP+ <=> 3,5-Dehydroshikimate + NADPH + H+ (R12885, EC 1.1.1.25). Catalysed by shikimate dehydrogenase: DSYM_28850.
